Pathway: C5-Branched dibasic acid metabolism - Cytobacillus sp. BC1816
KEGG pathway cyx00660
Organism: Cytobacillus sp. BC1816 (Prokaryotes > Bacteria > Bacilli > Cytobacillus)
Derived from the reference map by orthology, which does not show that the pathway is active here.
Only part of this genome's gene assignments is listed here.
Class: Metabolism > Carbohydrate metabolism

Reactions
  Itaconate <=> Itaconyl-CoA. ATP + Itaconate + CoA <=> ADP + Orthophosphate + Itaconyl-CoA (R02404, EC 6.2.1.5). Catalysed by succinyl-CoA synthetase alpha subunit: sucD (ACR42H_09615); succinyl-CoA synthetase beta subunit: sucC (ACR42H_09610).
